Organism: Rubrobacter radiotolerans. Proteins placed by automatic annotation (unreviewed entries).

Member: maltokinase (EC 2.7.1.175); maltose alpha-D-glucosyltransferase (EC 5.4.99.16). Genes: RradSPS_0192 (A0A023X0E0)
  D-maltose + ATP = alpha-maltose 1-phosphate + ADP + H(+) [RHEA:31915]
  D-maltose = alpha,alpha-trehalose [RHEA:15145]
Other members. Genes: glgB (RradSPS_0193, A0A023WZU9)

Pathway: glycogen biosynthesis (glycan biosynthesis) in Rubrobacter radiotolerans.
